Oxidative phosphorylation in Jaapia argillacea MUCL 33604

Class: Energy metabolism. Proteins placed by automatic annotation (unreviewed entries).

Other members. Genes: JAAARDRAFT_35081 (A0A067PTX9), JAAARDRAFT_28962 (A0A067QA09), JAAARDRAFT_28511 (A0A067QFD1), JAAARDRAFT_31194 (A0A067QGI7)
